A KEGG organism pathway
Organism: Allomicrovenator marinus (Prokaryotes > Bacteria > Deltaproteobacteria > Allomicrovenator)
Derived from the reference map by orthology, which does not show that the pathway is active here.

Genes:
- FRD01_01865: aminodeoxychorismate/anthranilate synthase component II [K01658; EC 4.1.3.27]
- FRD01_17730: ABC transporter substrate-binding protein [K01999]
- FRD01_19460: branched-chain amino acid ABC transporter permease [K01997]
- FRD01_19465: branched-chain amino acid ABC transporter permease [K01998]
- FRD01_14630: hypothetical protein [K01995]
- FRD01_18025: ABC transporter ATP-binding protein [K01995]
- FRD01_18575: ABC transporter ATP-binding protein [K01996]
- FRD01_22785: hypothetical protein [K01728; EC 4.2.2.2]
- FRD01_01700: long-chain fatty acid--CoA ligase [K01897; EC 6.2.1.3]
- FRD01_06050: long-chain fatty acid--CoA ligase [K01897; EC 6.2.1.3]
- FRD01_08345: long-chain fatty acid--CoA ligase [K01897; EC 6.2.1.3]
- FRD01_09030: long-chain fatty acid--CoA ligase [K01897; EC 6.2.1.3]
- FRD01_09265: long-chain fatty acid--CoA ligase [K01897; EC 6.2.1.3]
- FRD01_12555: acyl--CoA ligase [K01897; EC 6.2.1.3]
- FRD01_18030: long-chain fatty acid--CoA ligase [K01897; EC 6.2.1.3]
- FRD01_07505: Crp/Fnr family transcriptional regulator [K10914]
- ribA (FRD01_11160): GTP cyclohydrolase II [K01497; EC 3.5.4.25]
- ribD (FRD01_20740): bifunctional diaminohydroxyphosphoribosylaminopyrimidine deaminase/5-amino-6-(5-phosphoribosylamino)uracil reductase RibD [K11752; EC 3.5.4.26, 1.1.1.193]
- FRD01_02155: peptide ABC transporter substrate-binding protein [K15580]
- FRD01_02160: ABC transporter permease [K15581]
- FRD01_02165: ABC transporter permease subunit [K15582]
- FRD01_02170: ABC transporter ATP-binding protein [K15583]
- FRD01_02175: ATP-binding cassette domain-containing protein [K10823]
- FRD01_01585: hypothetical protein [K02035]
- FRD01_06750: ABC transporter substrate-binding protein [K02035]
- FRD01_01580: ABC transporter permease [K02033]
- FRD01_07280: ABC transporter permease [K02033]
- FRD01_01575: ABC transporter permease [K02034]
- FRD01_07285: ABC transporter permease [K02034]
- FRD01_01570: ABC transporter ATP-binding protein [K02031]
- FRD01_01565: ABC transporter ATP-binding protein [K02032]
- yidC (FRD01_12150): membrane protein insertase YidC [K03217]
- FRD01_00425: hypothetical protein [K14645; EC 3.4.21.-]
- FRD01_03405: peptidase S8 [K14645; EC 3.4.21.-]
- FRD01_19670: S8/S53 family peptidase [K14645; EC 3.4.21.-]
- secE (FRD01_18710): preprotein translocase subunit SecE [K03073]
- secG (FRD01_07610): preprotein translocase subunit SecG [K03075]
- secY (FRD01_16415): preprotein translocase subunit SecY [K03076]
- yajC (FRD01_02300): preprotein translocase subunit YajC [K03210]
- secA (FRD01_17385): preprotein translocase subunit SecA [K03070; EC 7.4.2.8]
- ftsY (FRD01_01175): signal recognition particle-docking protein FtsY [K03110]
- FRD01_20845: signal recognition particle protein [K03106; EC 3.6.5.4]
- FRD01_12325: hypothetical protein [K01114; EC 3.1.4.3]

Name of this pathway: Quorum sensing - Allomicrovenator marinus
KEGG pathway bbae02024
Class: Cellular Processes > Cellular community - prokaryotes

Quorum sensing (QS) is a regulatory system that allows bacteria to share information about cell density and adjust gene expression accordingly. All QS bacteria produce and release chemical signal molecules called autoinducers (AIs) that increase in concentration as a function of cell density. The most commonly studied AIs belong to one of the following three categories: acylated homoserine lactones, also referred to as AI-1, used by Gram-negative bacteria; peptide signals, used by Gram-positive bacteria; and AI-2, used by both Gram-negative and Gram-positive bacteria. QS can be divided into at least 4 steps: production of AIs by the bacterial cell; release of AIs, either actively or passively, into the surrounding environment; recognition of AIs by specific receptors; and leading to changes in gene regulation once they exceed a threshold concentration. The processes controlled by QS include virulence, competence, conjugation, antibiotic production, motility, sporulation, and biofilm formation.
